Phosphotransferase system (PTS) - Lactococcus lactis subsp. lactis NCDO 2118
KEGG pathway llx02060
Organism: Lactococcus lactis subsp. lactis NCDO 2118 (Prokaryotes > Bacteria > Bacilli > Lactococcus)
Derived from the reference map by orthology, which does not show that the pathway is active here.
Class: Environmental Information Processing > Membrane transport

## Interactions and regulation (reference wiring, genes placed by orthology)
ptsI activates ptsH by phosphorylation.
ptsH activates NCDO2118_0486 [crr], scrA/NCDO2118_1132 [scrA], bglP1 group (bglP1, bglP2, NCDO2118_0487 [bglF], NCDO2118_0676 [bglF]), the complex of celB/ptcC/NCDO2118_0831 [celB] + ptcB + ptcA1, mtlF/mtlA, the complex of ptnD + ptnC + ptnAB and the complex of ulaA + NCDO2118_1725 [ulaB] by phosphorylation.
NCDO2118_0486 [crr] is linked to D-Glucose 6-phosphate (relation type not given).
The complex of ptnD + ptnC + ptnAB is linked to D-Mannose 6-phosphate (relation type not given).
NCDO2118_0486 [crr] is linked to Maltose 6'-phosphate/D-Glucose 6-phosphate (relation type not given).
bglP1 group is linked to Arbutin 6-phosphate/Salicin 6-phosphate (relation type not given).
scrA/NCDO2118_1132 [scrA] is linked to Sucrose 6-phosphate (relation type not given).
NCDO2118_0486 [crr] is linked to Arbutin 6-phosphate/Salicin 6-phosphate/6-Phospho-beta-D-glucosyl-(1,4)-D-glucose (relation type not given).
NCDO2118_0486 [crr] is linked to N-Acetylmuramic acid 6-phosphate (relation type not given).
NCDO2118_0486 [crr] is linked to alpha,alpha'-Trehalose 6-phosphate (relation type not given).
mtlF/mtlA is linked to D-Mannitol 1-phosphate (relation type not given).
The complex of ulaA + NCDO2118_1725 [ulaB] is linked to L-Ascorbate 6-phosphate (relation type not given).
The complex of celB/ptcC/NCDO2118_0831 [celB] + ptcB + ptcA1 is linked to N,N'-Diacetylchitobiose 6'-phosphate/6-Phospho-beta-D-glucosyl-(1,4)-D-glucose (relation type not given).
ptsH activates fruA group (fruA, fptC, fptB, fptA) by phosphorylation.
D-Glucose is linked to NCDO2118_0486 [crr] (relation type not given).
D-Mannose is linked to the complex of ptnD + ptnC + ptnAB (relation type not given).
fruC is linked to beta-D-Fructose 1,6-bisphosphate (relation type not given).
Maltose/D-Glucose is linked to NCDO2118_0486 [crr] (relation type not given).
Sucrose is linked to scrA/NCDO2118_1132 [scrA] (relation type not given).
Arbutin/Salicin is linked to bglP1 group (relation type not given).
Arbutin/Salicin/Cellobiose is linked to NCDO2118_0486 [crr] (relation type not given).
alpha,alpha-Trehalose is linked to NCDO2118_0486 [crr] (relation type not given).
N-Acetylmuramate is linked to NCDO2118_0486 [crr] (relation type not given).
Mannitol is linked to mtlF/mtlA (relation type not given).
Ascorbate is linked to the complex of ulaA + NCDO2118_1725 [ulaB] (relation type not given).
Cellobiose/Chitobiose is linked to the complex of celB/ptcC/NCDO2118_0831 [celB] + ptcB + ptcA1 (relation type not given).

## Genes
ptsI (NCDO2118_0085): Phosphoenolpyruvate-protein phosphotransferase [K08483; EC 2.7.3.9]
ptsH (NCDO2118_0084): Phosphocarrier protein HPr [K02784]
NCDO2118_0486: PTS system, beta-glucoside-specific IIA component [K02777; EC 2.7.1.-]
scrA (NCDO2118_0664): PTS system, sucrose-specific IIABC component [K02810; EC 2.7.1.211]
NCDO2118_1132: PTS system, sucrose-specific [K02810; EC 2.7.1.211]
NCDO2118_0487: PTS system, beta-glucoside-specific IIBC component [K02757; EC 2.7.1.-]
bglP1 (NCDO2118_0673): PTS system, beta-glucoside-specific IIABC component [K02757; EC 2.7.1.-]
NCDO2118_0676: PTS system, beta-glucoside-specific IIABC component [K02757; EC 2.7.1.-]
bglP2 (NCDO2118_1466): Beta-glucoside-specific PTS system IIABC component [K02757; EC 2.7.1.-]
mtlF (NCDO2118_0025): PTS mannitol transporter subunit IIA [K02798; EC 2.7.1.197]
mtlA (NCDO2118_0023): PTS mannitol transferase subunit IIB [K02800; EC 2.7.1.197]
ptcA1 (NCDO2118_0473): PTS cellobiose transporter subunit IIA [K02759; EC 2.7.1.196, 2.7.1.205]
ptcB (NCDO2118_0472): PTS sugar transporter [K02760; EC 2.7.1.196, 2.7.1.205]
celB (NCDO2118_0165): PTS cellobiose transporter subunit IIC [K02761]
ptcC (NCDO2118_0475): PTS system, cellobiose-specific IIC component [K02761]
NCDO2118_0831: PTS cellobiose transporter subunit IIC [K02761]
ptnAB (NCDO2118_1807): Mannose-specific PTS system component IIAB [K02794; EC 2.7.1.191]
ptnC (NCDO2118_1808): Mannose-specific PTS system component IIC [K02795]
ptnD (NCDO2118_1809): Mannose-specific PTS system component IID [K02796]
NCDO2118_1725: Hypothetical protein [K02822; EC 2.7.1.194]
ulaA (NCDO2118_1724): PTS ascorbate transporter subunit IIC [K03475]
fruA (NCDO2118_1024): PTS system, fructose-specific IIABC component [K02770; EC 2.7.1.202]
fptC (NCDO2118_1599): Mannitol/fructose-specific PTS system, component IIC [K02770; EC 2.7.1.202]
fptB (NCDO2118_1598): Mannitol/fructose-specific PTS system, component IIB [K02769; EC 2.7.1.202]
fptA (NCDO2118_1597): Fructose-specific PTS system, component IIA [K02768; EC 2.7.1.202]
fruC (NCDO2118_1023): Tagatose-6-phosphate kinase [K00882; EC 2.7.1.56]
